TGF-beta signaling pathway - Cricetulus griseus (Chinese hamster)
KEGG pathway cge04350
Organism: Cricetulus griseus (Chinese hamster) (Eukaryotes > Animals > Mammals > Rodents)
The steps and any description are KEGG's general ones. This genome's genes are matched to them by orthology.
Class: Environmental Information Processing > Signal transduction

The transforming growth factor-beta (TGF-beta) family members, which include TGF-betas, activins and bone morphogenetic proteins (BMPs), are structurally related secreted cytokines found in species ranging from worms and insects to mammals. A wide spectrum of cellular functions such as proliferation, apoptosis, differentiation and migration are regulated by TGF-beta family members. TGF-beta family member binds to the Type II receptor and recruits Type I, whereby Type II receptor phosphorylates and activates Type I. The Type I receptor, in turn, phosphorylates receptor-activated Smads ( R-Smads: Smad1, Smad2, Smad3, Smad5, and Smad8). Once phosphorylated, R-Smads associate with the co-mediator Smad, Smad4, and the heteromeric complex then translocates into the nucleus. In the nucleus, Smad complexes activate specific genes through cooperative interactions with other DNA-binding and coactivator (or co-repressor) proteins.

[Interactions and regulation (reference wiring, genes placed by orthology)]
  Key: -> activation, -| inhibition, => induced expression, =| repressed expression, --- binding, -+- dissociation, ..> indirect effect, -/- lost interaction, ... state change.
  Bmp2/Bmp4/Bmp6 -> Bmpr1a/Acvr1/100774629 [BMPR1B]
  Bmpr1a/Acvr1/100774629 [BMPR1B] -> Smad1 group (Smad1, Smad5, Smad9, 100756412 [SMAD1], 113838231 [SMAD1], 113838959 [SMAD1], 113839037 [SMAD1], 113839048 [SMAD1], 113839010 [SMAD1], 113838058 [SMAD1], 113838575 [SMAD1], 113838576 [SMAD1], 113838579 [SMAD1], 113830739 [SMAD1], 113838585 [SMAD1], 113838617 [SMAD1], 100774946 [SMAD1], 113837974 [SMAD1], 113838618 [SMAD1], 113838655 [SMAD1], 113838723 [SMAD1], 113838725 [SMAD1], 113838868 [SMAD1], 113838875 [SMAD1], 113838915 [SMAD1], 113838760 [SMAD1], 113838795 [SMAD1], 113838826 [SMAD1], 113838851 [SMAD1], 113838332 [SMAD1], 113830754 [SMAD1], 113838333 [SMAD1], 113838335 [SMAD1], 113839093 [SMAD1], 113838325 [SMAD1], 113838327 [SMAD1], 113839150 [SMAD1], 113837941 [SMAD1], 113838323 [SMAD1], 113839079 [SMAD1], 118239754 [SMAD1], 118239765 [SMAD1]) (phosphorylation)
  Bmpr1a/Acvr1/100774629 [BMPR1B] --- Bmpr2/Acvr2a; the complex of 100756322 [HJV] + Neo1
  Inhbb -> Bmpr1a/Acvr1/100774629 [BMPR1B]
  the complex of Smad4 + Smad1 group => 100757672 [HAMP]
  the complex of Fe3+ + 100761626 [TF]/100767241 [TF] -> Tfrc
  Tfrc -> the complex of Tfr2 + Hfe
  the complex of Tfr2 + Hfe --- 100756322 [HJV]
  Fe3+ --- 100761626 [TF]/100767241 [TF]
  Neo1 --- 100756322 [HJV]
  Rgma/Rgmb --- Bmpr1a/Acvr1/100774629 [BMPR1B]
  Smad1 group -> Smad4
  Hfe --- Tfr2
  Grem1/Grem2 -| Bmp2 group (Bmp2, Bmp4, Bmp5, Bmp6, Bmp7, Bmp8a, Amh, 100773147 [BMP8], 100762027 [GDF5], 113834414 [GDF6], 113836599 [GDF7])
  Bmp2 group -> Bmpr2/Amhr2
  Nbl1 -| Bmp2 group
  Chrd -| Bmp2 group
  Bmp2/Bmp4 -> Bmpr1a/Acvr1/100774629 [BMPR1B]
  Nog -| Bmp2 group
  Bambi -| Bmpr1a/Acvr1/100774629 [BMPR1B]
  the complex of Smad4 + Smad1 group => Id1 group (Id1, Id2, Id3, 113835065 [ID4])
  Mapk1/Mapk3 -| Smad1 group; Smad2/Smad3
  Smad2/Smad3 -> Smad4
  Thbs1 -| Ltbp1
  Ltbp1 -| Tgfb1/Tgfb2/Tgfb3
  Tgfb1/Tgfb2/Tgfb3 -> Tgfbr2
  Tgfbr2 -> Rhoa/100757042 [RHOA]; Ppp2r1b group (Ppp2r1b, Ppp2r1a, Ppp2cb, Ppp2ca, 103164195 [PPP2C])
  Ppp2r1b group -> Rps6kb1/Rps6kb2 (dephosphorylation)
  Rhoa/100757042 [RHOA] -> Rock1
  Dcn -| Tgfb1/Tgfb2/Tgfb3
  Ifng -> Smad6/Smad7 (indirect effect)
  Smad6/Smad7 -| Smad2/Smad3; Smad1 group
  Smad6/Smad7 --- Smurf1/Smurf2
  Smurf1/Smurf2 -| the complex of Tgfbr2 + Tgfbr1
  Tnf -> Smad6/Smad7 (indirect effect)
  Bambi -| Tgfbr1
  Tgfbr1 -> Smad2/Smad3 (phosphorylation)
  Zfyve9/Zfyve16 -+- Smad2/Smad3
  the complex of Smad4 + Smad2/Smad3 -> the complex of Tfdp1 + E2f5/E2f4 + Rbl1
  the complex of Tfdp1 + E2f5/E2f4 + Rbl1 =| Myc
  Myc -| 113833995 [CDKN2B]
  the complex of Skp1 + Cul1 + Rbx1 -| Smad2/Smad3
  Ski --- the complex of Ncor1 + Skil + Hdac2/Hdac1/100761556 [HDAC1_2] + Sin3a
  the complex of Ski + Ncor1 + Skil + Hdac2/Hdac1/100761556 [HDAC1_2] + Sin3a -| Smad4
  Fmod -| Tgfb1/Tgfb2/Tgfb3
  Emp3 --- Tgfbr2
  Nrros/100774110 [LRRC32] -> Tgfb1/Tgfb2/Tgfb3 (binding/association)
  Tgif1/Tgif2 -| Smad2/Smad3
  the complex of Sp1 + Ep300/100770451 [EP300] => 113833995 [CDKN2B]
  Fst -| Inhba group (Inhba, Inhbb, Inhbc, Inhbe)
  Inhba group -> Acvr2a/Acvr2b
  Inhba group -| Tgfb1/Tgfb2/Tgfb3; Nodal
  Nodal -> Acvr2a/Acvr2b
  100751377 [LEFTY]/100751951 [LEFTY] -| Tgfb1/Tgfb2/Tgfb3; Nodal
  Igsf1 -| Acvr1/Acvr1b
  Acvr1/Acvr1b -> Smad2/Smad3 (phosphorylation)
  Bambi -| Acvr1/Acvr1b
  Acvr1b/Acvr1c -> Smad2/Smad3 (phosphorylation)
  the complex of Smad4 + Smad2/Smad3 => Pitx2

[Genes]
  Chrd (100774612): chordin isoform X4 [K04657]
  Nog (100764827): noggin isoform X2 [K04658]
  Nbl1 (100752634): neuroblastoma suppressor of tumorigenicity 1 isoform X2 [K19558]
  Grem1 (100758320): gremlin-1 isoform X1 [K23318]
  Grem2 (100773984): gremlin-2 [K23318]
  Thbs1 (100760878): thrombospondin-1 isoform X1 [K16857]
  Dcn (100756152): decorin [K04660]
  Fmod (100765932): fibromodulin [K08121]
  100751377: left-right determination factor 1 [K04668]
  100751951: left-right determination factor 2 isoform X1 [K04668]
  Fst (100774874): follistatin isoform X4 [K04661]
  Bmp2 (100752564): bone morphogenetic protein 2 isoform X2 [K21283]
  Bmp4 (100754303): bone morphogenetic protein 4 [K04662]
  Bmp6 (100768517): bone morphogenetic protein 6 isoform X1 [K16620]
  Inhbb (100759312): LOW QUALITY PROTEIN: inhibin beta B chain isoform X2 [K22687]
  100761626: inhibitor of carbonic anhydrase [K14736]
  100767241: serotransferrin [K14736]
  Bmp5 (100763439): bone morphogenetic protein 5 [K04663]
  Bmp7 (100759897): bone morphogenetic protein 7 [K16621]
  100773147: bone morphogenetic protein 8B [K16622]
  Bmp8a (100771494): bone morphogenetic protein 8A [K16622]
  100762027: growth/differentiation factor 5 isoform X2 [K04664]
  113834414: growth/differentiation factor 6 [K20012]
  113836599: growth/differentiation factor 7-like isoform X1 [K20013]
  Amh (100759997): muellerian-inhibiting factor isoform X2 [K04665]
  Ifng (100768486): interferon gamma isoform X2 [K04687]
  Tnf (100764780): tumor necrosis factor isoform X1 [K03156]
  Thsd4 (100752597): thrombospondin type-1 domain-containing protein 4 [K23377]
  Fbn1 (100761283): fibrillin-1 isoform X2 [K06825]
  Ltbp1 (100764759): latent-transforming growth factor beta-binding protein 1 isoform X6 [K19559]
  Tgfb1 (100773359): transforming growth factor beta-1 proprotein isoform X2 [K13375]
  Tgfb2 (100774918): transforming growth factor beta-2 proprotein isoform X1 [K13376]
  Tgfb3 (100756831): transforming growth factor beta-3 proprotein isoform X1 [K13377]
  Inhba (100762446): inhibin beta A chain [K04667]
  Inhbc (100755878): inhibin beta C chain [K22688]
  Inhbe (100756167): inhibin beta E chain [K22689]
  Nodal (100762314): nodal homolog [K04666]
  Bmpr1a (100750332): bone morphogenetic protein receptor type-1A [K04673; EC 2.7.11.30]
  100774629: bone morphogenetic protein receptor type-1B isoform X4 [K13578; EC 2.7.11.30]
  Acvr1 (100758565): activin receptor type-1 [K04675; EC 2.7.11.30]
  Bmpr2 (100764519): bone morphogenetic protein receptor type-2 [K04671; EC 2.7.11.30]
  Acvr2a (100774605): activin receptor type-2A [K04670; EC 2.7.11.30]
  100756322: hemojuvelin [K23100]
  Neo1 (100759045): neogenin isoform X2 [K06766]
  Hfe (100762132): hereditary hemochromatosis protein isoform X2 [K26535]
  Tfr2 (100752766): transferrin receptor protein 2 [K23910]
  Tfrc (100689395): transferrin receptor protein 1 [K06503]
  Rgma (100758121): repulsive guidance molecule A isoform X2 [K23096]
  Rgmb (100753047): RGM domain family member B isoform X2 [K06847]
  Amhr2 (100772657): anti-Muellerian hormone type-2 receptor [K04672; EC 2.7.11.30]
  Tgfbr1 (100772727): TGF-beta receptor type-1 isoform X3 [K04674; EC 2.7.11.30]
  Tgfbr2 (100773953): TGF-beta receptor type-2 isoform X1 [K04388; EC 2.7.11.30]
  Emp3 (100751496): epithelial membrane protein 3 isoform X2 [K26257]
  100774110: transforming growth factor beta activator LRRC32 [K26316]
  Nrros (100752267): transforming growth factor beta activator LRRC33 [K26317]
  Acvr1b (100764812): activin receptor type-1B isoform X3 [K13567; EC 2.7.11.30]
  Acvr2b (100755103): activin receptor type-2B isoform X5 [K13596; EC 2.7.11.30]
  Acvr1c (100756930): activin receptor type-1C isoform X1 [K13568; EC 2.7.11.30]
  Igsf1 (100768646): immunoglobulin superfamily member 1 isoform X10 [K26168]
  Bambi (100771599): BMP and activin membrane-bound inhibitor homolog isoform X2 [K10162]
  Smad1 (100768619): mothers against decapentaplegic homolog 1 isoform X2 [K04676]
  100756412: Unknown LOW QUALITY PROTEIN: mothers against decapentaplegic homolog 1 isoform X2 [K04676]
  113838231: Unknown mothers against decapentaplegic homolog 1-like isoform X3 [K04676]
  113838959: Unknown mothers against decapentaplegic homolog 1-like isoform X1 [K04676]
  113839037: Unknown mothers against decapentaplegic homolog 1-like [K04676]
  113839048: Unknown LOW QUALITY PROTEIN: mothers against decapentaplegic homolog 1-like [K04676]
  113839010: Unknown mothers against decapentaplegic homolog 1-like [K04676]
  113838058: Unknown mothers against decapentaplegic homolog 1-like [K04676]
  113838575: Unknown LOW QUALITY PROTEIN: mothers against decapentaplegic homolog 1-like [K04676]
  113838576: Unknown mothers against decapentaplegic homolog 1-like [K04676]
  113838579: Unknown LOW QUALITY PROTEIN: mothers against decapentaplegic homolog 1-like [K04676]
  113830739: Unknown mothers against decapentaplegic homolog 1 isoform X1 [K04676]
  113838585: Unknown LOW QUALITY PROTEIN: mothers against decapentaplegic homolog 1-like [K04676]
  113838617: Unknown mothers against decapentaplegic homolog 1-like isoform X1 [K04676]
  100774946: Unknown mothers against decapentaplegic homolog 1 isoform X2 [K04676]
  113837974: Unknown LOW QUALITY PROTEIN: mothers against decapentaplegic homolog 1-like [K04676]
  113838618: Unknown mothers against decapentaplegic homolog 1-like [K04676]
  113838655: Unknown mothers against decapentaplegic homolog 1-like [K04676]
  113838723: Unknown mothers against decapentaplegic homolog 1-like isoform X1 [K04676]
  113838725: Unknown mothers against decapentaplegic homolog 1-like isoform X3 [K04676]
  113838868: Unknown LOW QUALITY PROTEIN: mothers against decapentaplegic homolog 1-like [K04676]
  113838875: Unknown mothers against decapentaplegic homolog 1-like [K04676]
  113838915: Unknown LOW QUALITY PROTEIN: mothers against decapentaplegic homolog 1-like [K04676]
  113838760: Unknown LOW QUALITY PROTEIN: mothers against decapentaplegic homolog 1-like [K04676]
  113838795: Unknown mothers against decapentaplegic homolog 1-like [K04676]
  113838826: Unknown mothers against decapentaplegic homolog 1-like [K04676]
  113838851: Unknown LOW QUALITY PROTEIN: mothers against decapentaplegic homolog 1-like [K04676]
  113838332: Unknown LOW QUALITY PROTEIN: mothers against decapentaplegic homolog 1-like [K04676]
  113830754: Unknown mothers against decapentaplegic homolog 1-like [K04676]
  113838333: Unknown mothers against decapentaplegic homolog 1-like [K04676]
  113838335: Unknown mothers against decapentaplegic homolog 1-like isoform X1 [K04676]
  113839093: Unknown mothers against decapentaplegic homolog 1-like isoform X3 [K04676]
  113838325: Unknown mothers against decapentaplegic homolog 1-like isoform X2 [K04676]
  113838327: Unknown mothers against decapentaplegic homolog 1-like [K04676]
  113839150: Unknown mothers against decapentaplegic homolog 1-like [K04676]
  113837941: Unknown mothers against decapentaplegic homolog 1-like [K04676]
  113838323: Unknown LOW QUALITY PROTEIN: mothers against decapentaplegic homolog 1-like [K04676]
  113839079: Unknown LOW QUALITY PROTEIN: mothers against decapentaplegic homolog 1-like [K04676]
  118239754: Unknown LOW QUALITY PROTEIN: mothers against decapentaplegic homolog 1-like [K04676]
  118239765: Unknown LOW QUALITY PROTEIN: mothers against decapentaplegic homolog 1-like [K04676]
  Smad5 (100754116): mothers against decapentaplegic homolog 5 [K16790]
  Smad9 (100766405): mothers against decapentaplegic homolog 9 [K16791]
  Smad2 (100771578): mothers against decapentaplegic homolog 2 isoform X1 [K04500]
  Smad3 (100759220): mothers against decapentaplegic homolog 3 isoform X3 [K23605]
  Smad4 (100770737): mothers against decapentaplegic homolog 4 isoform X2 [K04501]
  Smad6 (100758934): mothers against decapentaplegic homolog 6 isoform X2 [K04677]
  Smad7 (100766709): mothers against decapentaplegic homolog 7 isoform X2 [K19631]
  Smurf1 (100765164): E3 ubiquitin-protein ligase SMURF1 isoform X2 [K04678; EC 2.3.2.26]
  Smurf2 (100773704): E3 ubiquitin-protein ligase SMURF2 isoform X1 [K04678; EC 2.3.2.26]
  Zfyve9 (100754284): zinc finger FYVE domain-containing protein 9 [K04679]
  Zfyve16 (100761003): zinc finger FYVE domain-containing protein 16 [K04679]
  Rbx1 (100762556): E3 ubiquitin-protein ligase RBX1 [K03868; EC 2.3.2.32]
  Cul1 (100757763): cullin-1 [K03347]
  Skp1 (100757677): S-phase kinase-associated protein 1 [K03094]
  Mapk1 (100759514): mitogen-activated protein kinase 1 isoform X2 [K04371; EC 2.7.11.24]
  Mapk3 (100753149): mitogen-activated protein kinase 3 isoform X2 [K04371; EC 2.7.11.24]
  Rhoa (100762797): transforming protein RhoA [K04513]
  100757042: transforming protein RhoA isoform X1 [K04513]
  Rock1 (100770074): rho-associated protein kinase 1 isoform X3 [K04514; EC 2.7.11.39]
  Ppp2r1b (100771272): serine/threonine-protein phosphatase 2A 65 kDa regulatory subunit A beta isoform isoform X2 [K03456]
  Ppp2r1a (100773447): serine/threonine-protein phosphatase 2A 65 kDa regulatory subunit A alpha isoform isoform X2 [K03456]
  Ppp2cb (100757400): serine/threonine-protein phosphatase 2A catalytic subunit beta isoform isoform X2 [K04382; EC 3.1.3.16]
  103164195: serine/threonine-protein phosphatase 2A catalytic subunit alpha isoform isoform X2 [K04382; EC 3.1.3.16]
  Ppp2ca (118237628): serine/threonine-protein phosphatase 2A catalytic subunit alpha isoform isoform X2 [K04382; EC 3.1.3.16]
  Rps6kb1 (100757513): ribosomal protein S6 kinase beta-1 isoform X1 [K04688; EC 2.7.11.1]
  Rps6kb2 (100760227): ribosomal protein S6 kinase beta-2 [K04688; EC 2.7.11.1]
  100757672: hepcidin [K23106]
  Id1 (100774183): DNA-binding protein inhibitor ID-1 isoform X1 [K04680]
  Id2 (100769110): DNA-binding protein inhibitor ID-2 isoform X1 [K17693]
  Id3 (100751577): DNA-binding protein inhibitor ID-3 [K17694]
  113835065: DNA-binding protein inhibitor ID-4 [K17695]
  Rbl1 (100755818): retinoblastoma-like protein 1 isoform X2 [K04681]
  E2f5 (103160151): transcription factor E2F5 [K04682]
  E2f4 (100765561): transcription factor E2F4 isoform X3 [K04682]
  Tfdp1 (100774706): transcription factor Dp-1 isoform X4 [K04683]
  Ep300 (100762260): histone acetyltransferase p300 [K04498; EC 2.3.1.48]
  100770451: histone lysine acetyltransferase CREBBP isoform X3 [K04498; EC 2.3.1.48]
  Sp1 (100767199): transcription factor Sp1 isoform X3 [K04684]
  Skil (100765342): ski-like protein isoform X1 [K18499]
  Ski (100755403): ski oncogene isoform X2 [K26503]
  Sin3a (100761538): paired amphipathic helix protein Sin3a [K11644]
  Hdac2 (100764557): histone deacetylase 2 isoform X2 [K06067; EC 3.5.1.98]
  Hdac1 (100752721): histone deacetylase 1 [K06067; EC 3.5.1.98]
  100761556: histone deacetylase 1-like [K06067; EC 3.5.1.98]
  Ncor1 (100760832): nuclear receptor corepressor 1 isoform X2 [K04650]
  Tgif1 (100774130): homeobox protein TGIF1 isoform X1 [K19383]
  Tgif2 (100753778): homeobox protein TGIF2 [K19553]
  Myc (100773301): myc proto-oncogene protein isoform X2 [K04377]
  113833995: cyclin-dependent kinase 4 inhibitor B [K04685]
  Pitx2 (100755816): pituitary homeobox 2 isoform X1 [K04686]

[Compounds on the reference map, across all species]
Fe3+

[Related pathways]
  MAPK signaling pathway; Cell cycle; Ubiquitin mediated proteolysis; Apoptosis

[References]
  Shi Y and Massague J. Mechanisms of TGF-beta signaling from cell membrane to the nucleus. Cell 113:685-700 (2003) doi:10.1016/S0092-8674(03)00432-X
  Derynck R and Zhang YE. Smad-dependent and Smad-independent pathways in TGF-beta family signalling. Nature 425:577-84 (2003) doi:10.1038/nature02006
  Massague J. How cells read TGF-beta signals. Nat Rev Mol Cell Biol 1:169-78 (2000) doi:10.1038/35043051
  Siegel PM and Massague J. Cytostatic and apoptotic actions of TGF-beta in homeostasis and cancer. Nat Rev Cancer 3:807-21 (2003) doi:10.1038/nrc1208
  Shimasaki S et al. The bone morphogenetic protein system in mammalian reproduction. Endocr Rev 25:72-101 (2004) doi:10.1210/er.2003-0007
  De Robertis EM et al. The establishment of Spemann's organizer and patterning of the vertebrate embryo. Nat Rev Genet 1:171-81 (2000) doi:10.1038/35042039
  Gumienny TL and Padgett RW. The other side of TGF-beta superfamily signal regulation: thinking outside the cell. Trends Endocrinol Metab 13:295-9 (2002) doi:10.1016/S1043-2760(02)00615-X
  Hamada H et al. Establishment of vertebrate left-right asymmetry. Nat Rev Genet 3:103-13 (2002) doi:10.1038/nrg732
  Chang H et al. Genetic analysis of the mammalian transforming growth factor-beta superfamily. Endocr Rev 23:787-823 (2002) doi:10.1210/er.2002-0003
  Morita K et al. Regulation of body length and male tail ray pattern formation of Caenorhabditis elegans by a member of TGF-beta family. Development 126:1337-47 (1999)
  Krishna S et al. Specificity of TGFbeta signaling is conferred by distinct type I receptors and their associated SMAD proteins in Caenorhabditis elegans. Development 126:251-60 (1999) PMID:9847239
  Chen Y et al. ALK4 functions as a receptor for multiple TGF beta-related ligands to regulate left-right axis determination and mesoderm induction in Xenopus. Dev Biol 268:280-94 (2004) doi:10.1016/j.ydbio.2003.12.035
  Onichtchouk D et al. Silencing of TGF-beta signalling by the pseudoreceptor BAMBI. Nature 401:480-5 (1999) doi:10.1038/46794
  Yan X et al. Human BAMBI cooperates with Smad7 to inhibit transforming growth factor-beta signaling. J Biol Chem 284:30097-104 (2009) doi:10.1074/jbc.M109.049304
  Hildebrand A et al. Interaction of the small interstitial proteoglycans biglycan, decorin and fibromodulin with transforming growth factor beta. Biochem J 302 ( Pt 2):527-34 (1994) PMID:8093006
  Soo C et al. Differential expression of fibromodulin, a transforming growth factor-beta modulator, in fetal skin development and scarless repair. Am J Pathol 157:423-33 (2000) doi:10.1016/s0002-9440(10)64555-5
  Anderson GJ and Frazer DM. Iron metabolism meets signal transduction. Nat Genet 38:503-4 (2006) doi:10.1038/ng0506-503
  Canali S et al. Activin B Induces Noncanonical SMAD1/5/8 Signaling via BMP Type I Receptors in Hepatocytes: Evidence for a Role in Hepcidin Induction by Inflammation in Male Mice. Endocrinology 157:1146-62 (2016) doi:10.1210/en.2015-1747
  Ganz T and Nemeth E. Iron homeostasis in host defence and inflammation. Nat Rev Immunol 15:500-10 (2015) doi:10.1038/nri3863
  Babitt JL et al. Repulsive guidance molecule (RGMa), a DRAGON homologue, is a bone morphogenetic protein co-receptor. J Biol Chem 280:29820-7 (2005) doi:10.1074/jbc.M503511200
  Samad TA et al. DRAGON, a bone morphogenetic protein co-receptor. J Biol Chem 280:14122-9 (2005) doi:10.1074/jbc.M410034200
  Vogt AS et al. On Iron Metabolism and Its Regulation. Int J Mol Sci 22:ijms22094591 (2021) doi:10.3390/ijms22094591
  Ikushima H and Miyazono K. TGFbeta signalling: a complex web in cancer progression. Nat Rev Cancer 10:415-24 (2010) doi:10.1038/nrc2853
